Ribosome 50S subunit in Novisyntrophococcus fermenticellae JN500902

Genome GCF_018866245.1 (Clostridia); 33 of 33 orthologous groups present.

- RplA, Ribosomal protein L1 (COG0081): KNL20_RS14190 (WP_230398382.1, 230 aa)
- RplB, Ribosomal protein L2 (COG0090): KNL20_RS13670 (WP_230398281.1, 281 aa)
- RplC, Ribosomal protein L3 (COG0087): KNL20_RS13685 (WP_230398284.1, 211 aa)
- RplD, Ribosomal protein L4 (COG0088): KNL20_RS13680 (WP_230398283.1, 206 aa)
- RplE, Ribosomal protein L5 (COG0094): KNL20_RS13625 (WP_230398273.1, 179 aa)
- RplF, Ribosomal protein L6P/L9E (COG0097): KNL20_RS13610 (WP_230398270.1, 179 aa)
- RplI, Ribosomal protein L9 (COG0359): KNL20_RS11140 (WP_230397822.1, 148 aa)
- RplJ, Ribosomal protein L10 (COG0244): KNL20_RS14180 (WP_230398380.1, 167 aa)
- RplK, Ribosomal protein L11 (COG0080): KNL20_RS14195 (WP_230398383.1, 141 aa)
- RplL, Ribosomal protein L7/L12 (COG0222): KNL20_RS14175 (WP_230398379.1, 126 aa)
- RplM, Ribosomal protein L13 (COG0102): KNL20_RS13870 (WP_230398319.1, 142 aa)
- RplN, Ribosomal protein L14 (COG0093): KNL20_RS13635 (WP_230398274.1, 122 aa)
- RplO, Ribosomal protein L15 (COG0200): KNL20_RS13590 (WP_230398266.1, 146 aa)
- RplP, Ribosomal protein L16/L10AE (COG0197): KNL20_RS13650 (WP_230398277.1, 145 aa)
- RplQ, Ribosomal protein L17 (COG0203): KNL20_RS13510 (WP_230398252.1, 178 aa)
- RplR, Ribosomal protein L18 (COG0256): KNL20_RS13605 (WP_230398269.1, 122 aa)
- RplS, Ribosomal protein L19 (COG0335): KNL20_RS08305 (WP_230397318.1, 115 aa)
- RplT, Ribosomal protein L20 (COG0292): KNL20_RS01990 (WP_230398990.1, 119 aa)
- RplU, Ribosomal protein L21 (COG0261): KNL20_RS07275 (WP_230399925.1, 101 aa)
- RplV, Ribosomal protein L22 (COG0091): KNL20_RS13660 (WP_230398279.1, 128 aa)
- RplW, Ribosomal protein L23 (COG0089): KNL20_RS13675 (WP_230398282.1, 99 aa)
- RplX, Ribosomal protein L24 (COG0198): KNL20_RS13630 (WP_230400123.1, 101 aa)
- RplY, Ribosomal protein L25 (general stress protein Ctc) (COG1825): KNL20_RS12240 (WP_230398018.1, 194 aa)
- RpmA, Ribosomal protein L27 (COG0211): KNL20_RS07285 (WP_230399927.1, 94 aa)
- RpmB, Ribosomal protein L28 (COG0227): KNL20_RS07005 (WP_230399879.1, 61 aa)
- RpmC, Ribosomal protein L29 (COG0255): KNL20_RS13645 (WP_230398276.1, 69 aa)
- RpmD, Ribosomal protein L30/L7E (COG1841): KNL20_RS13595 (WP_230398267.1, 60 aa)
- RpmE, Ribosomal protein L31 (COG0254): KNL20_RS11900 (WP_230397958.1, 66 aa)
- RpmF, Ribosomal protein L32 (COG0333): KNL20_RS08385 (WP_230397332.1, 59 aa)
- RpmG, Ribosomal protein L33 (COG0267): KNL20_RS14210 (WP_230400125.1, 49 aa)
- RpmH, Ribosomal protein L34 (COG0230): KNL20_RS15865 (WP_230398662.1, 44 aa)
- RpmI, Ribosomal protein L35 (COG0291): KNL20_RS01985 (WP_230398989.1, 65 aa)
- RpmJ, Ribosomal protein L36 (COG0257): KNL20_RS13535 (WP_005339020.1, 37 aa)
